Glycine biosynthesis in Parashewanella curva

Class: Amino-acid biosynthesis. Proteins placed by automatic annotation (unreviewed entries).

Sub-pathway: glycine from L-serine
Step 1 of 1: glycine hydroxymethyltransferase (EC 2.1.2.1). Genes: glyA (D5018_11175, A0A3L8PY91)
  (6R)-5,10-methylene-5,6,7,8-tetrahydrofolate + glycine + H2O = (6S)-5,6,7,8-tetrahydrofolate + L-serine [RHEA:15481]
